External stimuli response > temperature > cold response
Vanilla planifolia, MapMan bin assignment (PLAZA 5.0)

Identifier: 26.4.3
Parent bin: External stimuli response > temperature
Child terms with annotated genes: External stimuli response > temperature > cold response > cold sensor (COLD1) (1); External stimuli response > temperature > cold response > cold-responsive mRNA chaperone (CSD) (3); External stimuli response > temperature > cold response > cold-responsive protein kinase (CRPK) (3); External stimuli response > temperature > cold response > ICE-CBF cold acclimation transcriptional cascade (1)

External stimuli response > temperature > cold response > cold sensor (COLD1) (1):
HPP92_014410

External stimuli response > temperature > cold response > cold-responsive mRNA chaperone (CSD) (3):
HPP92_008452 HPP92_011057 HPP92_013008

External stimuli response > temperature > cold response > cold-responsive protein kinase (CRPK) (3):
- HPP92_019496
- HPP92_013990
- HPP92_002251

External stimuli response > temperature > cold response > ICE-CBF cold acclimation transcriptional cascade (1):
HPP92_007015
